LGALS1
Organism: Homo sapiens

Predicted complexes listed under this subunit:
CTSB, LGALS1 [hu.MAP]
LGALS1, ARL8A [hu.MAP]
LGALS1, MEGF9 [hu.MAP3]
LGALS1, CD68, ARL8A [hu.MAP]
LGALS1, ACE, CR2, MEGF9 [hu.MAP3]
LGALS1, LGALS3, KIAA1549 [hu.MAP2]
LGALS1, ACE, CR2, ENPP1, MEGF9 [hu.MAP3]
LGALS1, ACE, CR2, ENPP1, MEGF9, NAGPA [hu.MAP3]
EFCAB14, LGALS1, ACE, CR2, MEGF9, NAGPA [hu.MAP3]
LGALS1, CLEC2L, SERPINB3, SERPINB4, ABCE1 [hu.MAP2]
EFCAB14, LGALS1, ACE, CR2, ENPP1, MEGF9, NAGPA [hu.MAP3]
CTSB, LGALS1, CSRP1, SERPINB4, HADH, PPCS, NOVA2 [hu.MAP2]
EFCAB14, LGALS1, ACE, CR2, CD68, CD276, MEGF9, NAGPA [hu.MAP3]
EFCAB14, LGALS1, ACE, CR2, ENPP1, CD68, CD276, MEGF9, NAGPA [hu.MAP3]
MACROD2, LGALS1, CD68, SERPINB4, SERPINB10, ALCAM, NUP210L, CPA6 [hu.MAP2]